Protein modification > glycosylation > O-linked glycosylation > hydroxyproline O-linked glycosylation > hydroxyproline-O-galactosyltransferase (GALT)
Oryza sativa ssp. japonica, MapMan bin assignment (PLAZA 5.0)

Identifier: 18.1.2.1.5
Parent bin: Protein modification > glycosylation > O-linked glycosylation > hydroxyproline O-linked glycosylation

Genes assigned to this bin (5):
LOC107276423, LOC4344592, LOC4342645, LOC4334481, LOC4342643
